# Bacterial secretion system - Parvicella tangerina
KEGG pathway ptan03070
Organism: Parvicella tangerina (Prokaryotes > Bacteria > Bacteroidota > Parvicella)
The steps and any description are KEGG's general ones. This genome's genes are matched to them by orthology.
Only part of this genome's gene assignments is listed here.
Class: Environmental Information Processing > Membrane transport

Genes:
* secA (CRYO30217_02356): Protein translocase subunit SecA [K03070; EC 7.4.2.8]
* secY (CRYO30217_00831): preprotein translocase subunit SecY [K03076]
* ffh (CRYO30217_02310): Signal recognition particle protein [K03106; EC 3.6.5.4]
* ftsY (CRYO30217_02218): fused signal recognition particle receptor [K03110]
* tatA_1 (CRYO30217_00468): sec-independent protein translocase protein TatA [K03116]
* tatC2 (CRYO30217_00511): sec-independent protein translocase protein TatC [K03118]
* CRYO30217_01252: hypothetical protein [K12340]
